S phase

Organism: Ipomoea triloba
Source: Plant Reactome R-ITR-9675781; GO: mitotic S phase (GO:0000084)

Inferred computationally, by protein orthology, from the curated rice pathway; names of forms and residue numbers follow that pathway's proteins.

Part of: Mitosis
Sub-pathways:
- Synthesis of DNA

Members (sub-pathways included) (29): LOC115996814, LOC115997504, LOC115998152, LOC115999049, LOC116000109, LOC116000889, LOC116001632, LOC116003580, LOC116004235, LOC116005615, LOC116006883, LOC116007556, LOC116016350, LOC116016999, LOC116017009, LOC116018769, LOC116020797, LOC116021207, LOC116021792, LOC116022592, LOC116024723, LOC116025371, LOC116025503, LOC116025711, LOC116027637, LOC116030198, LOC116031032, LOC116031715, LOC116031998